Pathway: prostanoid metabolic pathway
Species: Ictidomys tridecemlineatus
Database: Rat Genome Database Pathway Ontology annotations
Description: Those enzymatic reactions involved in the synthesis, utilization or degradation of prostanoids, a class of eicosanoids that contains the prostaglandins, the thromboxanes and prostacycline.
Identifier: PW:0001240
Parent terms: is a eicosanoid metabolic pathway
Child terms with annotated genes: prostaglandin metabolic pathway (9); thromboxane metabolic pathway (1); prostacyclin metabolic pathway (1); prostanoid biosynthetic pathway (13)
Evidence codes: ISO sequence orthology

Genes annotated directly (1):
- Hpgds (hematopoietic prostaglandin D synthase): ISO PMID:9323136

Further genes annotated to more specific terms (12):
- Akr1a1 (aldo-keto reductase family 1 member A1)
- Akr1b1 (aldo-keto reductase family 1 member B)
- Cbr1 (carbonyl reductase 1)
- Prxl2b (peroxiredoxin like 2B)
- Ptgds (prostaglandin D2 synthase)
- Ptges (prostaglandin E synthase)
- Ptges2 (prostaglandin E synthase 2)
- Ptges3 (prostaglandin E synthase 3)
- Ptgis (prostaglandin I2 synthase)
- Ptgs1 (prostaglandin-endoperoxide synthase 1)
- Ptgs2 (prostaglandin-endoperoxide synthase 2)
- Tbxas1 (thromboxane A synthase 1)
